L-phenylalanine biosynthesis II

Organism: Solanum pennellii
Source: SpennelliiCyc enzyme list, placed on PMN pathways by enzyme name (computationally predicted pathway/genome database)

Identifier: PWY-3462
Pathway class: L-phenylalanine Biosynthesis
Part of: superpathway of L-phenylalanine and L-tyrosine biosynthesis
Evidence in the reference record: computational

Summary (from the reference record of this pathway):
The three aromatic amino acids, tryptophan, tyrosine, and phenylalanine, derived from the common precursor chorismate, are not only constituents of proteins but also precursors of many secondary metabolites found in plants. There are two possible routes to synthesize phenylalanine from the intermediate prephenate: via arogenate by the activity of prephenate aminotransferase or via phenylpyruvate by the activity of prephenate dehydratase. The phenylpyruvate route has been confirmed in many microorganisms including E.coli and yeast. However, compiling evidence suggests that many plants employ the arogenate route. There is so far no evidence for the phenylpyruvate route in plants. Prephenate dehydratase has never been detected in any plants. Yet, the two alternative routes have been reported co-exist in many microorganisms. Arogenate is the branch-point and the immediate precursor for the synthesis of both tyrosine and phenylalanine. Arogenate dehydratase is the key enzyme channeling arogenate towards phenylalanine synthesis. Its activity is strongly feedback inhibited by phenylalanine.

Reaction steps:
1. chorismate => prephenate (EC 5.4.99.5; CHORISMATEMUT-RXN)
   enzyme: chorismate mutase, encoded by Sopen02g033170, Sopen11g009140
2. prephenate + L-glutamate <=> L-arogenate + 2-oxoglutarate (EC 2.6.1.79; PREPHENATE-TRANSAMINE-RXN)
   no enzyme is linked to this step in the database
3. H+ + L-arogenate => CO2 + H2O + L-phenylalanine (EC 4.2.1.91; CARBOXYCYCLOHEXADIENYL-DEHYDRATASE-RXN)
   enzyme: arogenate dehydratase, encoded by Sopen06g031000, Sopen02g025330, Sopen09g008240, Sopen09g025210, Sopen11g026600, Sopen11g030170

Genes (8): Sopen02g033170, Sopen11g009140, Sopen06g031000, Sopen02g025330, Sopen09g008240, Sopen09g025210, Sopen11g026600, Sopen11g030170
